Urea degradation in Zhongshania aliphaticivorans

Class: Nitrogen metabolism. Proteins placed by automatic annotation (unreviewed entries).

Sub-pathway: CO(2) and NH(3) from urea (urease route)
Step 1 of 1: urease (EC 3.5.1.5). Genes: ureC1 (IHBHHGIJ_03470, A0A5S9PGR3), ureA (IHBHHGIJ_03468, A0A5S9Q8P4), ureB (IHBHHGIJ_03469, A0A5S9Q916)
  urea + 2 H2O + H(+) = hydrogencarbonate + 2 NH4(+) [RHEA:20557]
